Neonectria ditissima R09/05 (Neodi1)
====================================

Carbohydrate-active enzymes of this genome, by CAZy family (JGI protein ids).
Taxonomy ID: 78410
Lineage: cellular organisms; Eukaryota; Opisthokonta; Fungi; Dikarya; Ascomycota; saccharomyceta; Pezizomycotina; leotiomyceta; sordariomyceta; Sordariomycetes; Hypocreomycetidae; Hypocreales; Nectriaceae; Neonectria
PMID: 26586869
Glycoside Hydrolases (GH) in 303 proteins; GlycosylTransferases (GT) in 115 proteins; Polysaccharide Lyases (PL) in 33 proteins; Carbohydrate Esterases (CE) in 36 proteins; Auxiliary Activitys (AA) in 65 proteins; Carbohydrate-Binding Modules (CBM) in 62 proteins

GH1
  10582
  9743
  7577
  6765
GH2
  8455
  12215
  8029
  5967
  8133
  3682
  1140
  6026
  939
  11922
GH3
  4261
  11861
  1937
  332
  6734
  4505
  7985
  2743
  1935
  6923
  5340
  10673
  11770
  8048
  1409
  9035
  4532
  6045
  2084
  9012
  5503
  10627
  5122
  1729
  9143
  8129
  1847
GH5
  4995
  7150
  5177
  5504
  10615
  11314
  2181
  2933
  5953
  11811
  193
  7586
  11620
  7034
  724
GH6
  2781
GH7
  9167
GH7+CBM1
  11816
  6134
GH10
  5297
  2973
GH10+CBM1
  8940
GH11
  3848
GH11+CBM1
  7849
GH12
  3650
  6406
  8662
  278
  10206
  5059
  4234
GH13
  4937
  1983
  3198
  9806
  12453
  11467
GH13+GH133
  11691
GH15
  10979
GH15+CBM20
  7678
GH16
  277
  1735
  11538
  9174
  5077
  5897
  2728
  563
  2566
  5919
  1642
  8639
  9102
  3617
  6613
  4322
  12647
  11636
  5658
  4409
  1569
  514
  9834
  4733
  11559
  12132
GH17
  9341
  7157
  7634
  4974
  3066
  12439
GH18
  2077
  7767
  10987
  1494
  7881
  11733
  3233
  7649
  1487
  9073
  12485
  10909
GH18+CBM18+GH18
  5317
GH20
  200
  7070
GH24
  2389
GH27
  6384
GH27+CBMnc
  5376
GH28
  2929
  10683
  7825
  3793
  11917
  5390
  10295
  5443
  8590
  4257
  7086
  8010
  9856
GH31
  5400
  3352
  3728
  2073
  6725
  10065
  257
  9769
  5071
  1936
GH32
  4171
  10981
  11068
GH33
  142
GH35
  5315
  11227
  4289
  5186
GH36
  9705
  1615
  4273
GH37
  6998
  9922
GH38
  2859
GH39
  20
  12685
GH43
  5958
  2401
  10786
  11741
  9544
  860
  3781
  11742
  11684
  3229
  5954
GH43+CBM35
  7685
  11166
GH43+CBM91
  6385
  9593
  9465
  8296
  1747
  11139
  7639
  12236
GH43+GH43
  11793
GH45+CBM1
  2723
GH47
  8386
  3480
  11780
  7189
  7283
  10139
  11317
  8525
  11063
  8293
  8233
  6179
  5262
GH49
  7990
GH51
  8701
  2183
  12515
  7497
GH53
  10609
GH54+CBM42
  12251
GH55
  502
  9978
  2063
GH63
  10831
GH64
  4323
  5203
GH71
  5860
  12114
GH71+CBM24+CBM24
  2663
GH72
  4771
  2531
GH72+CBM43
  5338
GH74+CBM1
  7871
GH75
  12198
  2022
GH76
  12599
  4526
  7908
  3768
  1689
  8959
  3016
GH78
  9236
  10823
  2927
  10745
  7887
  5496
  11918
  9991
GH79
  5497
GH81
  5842
GH88
  10293
  4269
  9678
GH92
  11862
GH93
  676
  1621
  4288
GH95
  6782
  3683
GH105
  9751
  8591
  9608
GH114
  3298
  12061
  11074
  12427
  12212
GH115
  11188
  4224
GH125
  12330
  8858
GH127
  2098
GH128
  6869
  2041
  8789
GH131
  9294
GH132
  12425
  1313
GH135
  651
  12062
GH146
  6936
  10262
GH152
  11892
GH154
  4268
  10817
  5420
GH162
  9746
GHnc
  8469
  6216
  7638
  2543
  10356
  10713
GT1
  12072
  4391
  11925
  9306
  9494
  7696
  10782
  2755
  9594
  3374
  10338
  2640
  333
GT2
  12018
  7209
  890
  7081
  6312
  3528
  9033
  4233
  1136
  3447
  4024
  6120
  316
  4472
  8688
  10267
  3529
  9786
GT3
  6885
GT4
  10345
  11714
  993
  9016
  12064
  2026
  6896
GT8
  5839
  1109
  12039
  7273
  8854
GT15
  11630
  4635
  7837
  1949
GT17
  6995
GT20
  12514
  8441
  4786
GT21
  5341
GT22
  3869
  3901
  12455
  12373
GT24
  3073
GT31
  7550
  6544
  7657
GT32
  3680
  4893
  9821
  9293
  8013
  5421
  9032
GT33
  8722
GT34
  11558
  9432
GT35
  9386
GT39
  7726
  869
  6174
GT41
  2309
GT48
  1773
  8805
GT50
  8510
GT57
  7015
  424
GT58
  11622
GT59
  11657
GT62
  2883
  2545
  12305
GT64
  9418
  4929
GT66
  10504
GT69
  6173
  314
  8949
GT71
  12565
  5082
GT76
  7194
GT90
  3685
  8951
  11130
  7298
  10564
GTnc
  889
  11251
  3618
  3916
  10180
  3009
  12339
  8501
  12241
  4383
  5078
  9034
  2567
  8638
  12068
PL1
  5080
  5365
  5311
  9176
  10716
  10390
  220
  10239
  11226
  12197
  530
  1646
PL1+CBM1
  920
PL3
  10858
  9229
  10606
  3719
  11483
  5429
  11088
  91
  11771
PL4
  11105
  3196
  328
  1267
  5659
PL9
  3785
  10020
PL11
  4076
PL26
  2403
  5926
PL42
  11606
CE1+CBM1
  252
CE4
  3564
  6461
  2329
CE5
  11863
  5791
  3847
  4545
  295
  1500
  4710
  3195
  4226
CE8
  11371
  6238
  325
  307
CE8+CE8+CE8+CE8+CE8
  5469
CE9
  1934
CE12
  493
  1904
CE16
  12242
  11175
  4088
  6891
  12619
CEnc
  7974
  5920
  721
  5102
AA1
  2060
  6066
  5399
  4954
  5864
  1218
  2175
  8952
AA2
  445
  8276
AA3
  2268
  9973
  1918
  910
  122
  7821
  8856
  8606
  3797
  912
  8609
  10061
  10373
  1161
  9021
  3958
  2405
  6413
  9301
  10273
  5960
  2459
  5120
AA4
  11477
AA5
  5076
AA6
  7308
AA7
  6374
  5192
  1565
  8193
AA8
  10091
AA8+AA3
  503
  10024
AA9
  5666
  1857
  5605
  2994
  7865
  8503
  6410
  9943
  9783
  213
AA9+CBM18
  4466
AA11
  3007
  6296
  5688
  3597
  3496
AA12
  2618
AA13
  1984
AA14
  3589
AA16
  2223
CBM1
  8634
  5478
CBM1+GH5
  11187
  3107
CBM1+GH6
  2011
CBM13
  6479
CBM18+CBM18+CBM18+CBM18+CBM18+CBM18+CBM18+CBM18+CBM18+CBM18
  11757
CBM18+CBM18+CBM18+GH18
  501
CBM18+CBM18+GH18
  11756
  9727
CBM18+CE4
  7778
CBM18+CE4+CBM18+CBM18
  6804
  11459
CBM18+GH16
  8136
  4643
CBM18+GH18
  5117
  7992
CBM21
  11036
CBM48
  3299
CBM48+GH13
  9529
CBM50
  7894
  9728
  5116
  4917
  8034
CBM50+CBM50
  5115
CBM50+CBM50+CBM18+GH18
  11465
CBM50+CBM50+CBM50
  7995
CBM50+GH18
  3018
CBM63
  12059
  9227
CBM87+CE18
  5179
  12060
  9018
CBMnc
  1968
CBMnc+GH78
  11773